Methylglyoxal degradation in Malikia granosa

Class: Secondary metabolite metabolism. Proteins placed by automatic annotation (unreviewed entries).

Sub-pathway: (R)-lactate from methylglyoxal
Step 1 of 2: lactoylglutathione lyase (EC 4.4.1.5). Genes: gloA (C6P64_15495, A0A2S9K1G9)
  (R)-S-lactoylglutathione = methylglyoxal + glutathione [RHEA:19069]
Step 2 of 2: hydroxyacylglutathione hydrolase (EC 3.1.2.6). Genes: gloB (C6P64_16415, A0A2S9K0X6)
  an S-(2-hydroxyacyl)glutathione + H2O = a 2-hydroxy carboxylate + glutathione + H(+) [RHEA:21864]
